Organism: Amedibacterium intestinale. Proteins placed by automatic annotation (unreviewed entries).

Member: glycerol-3-phosphate dehydrogenase [NAD(P)(+)] (EC 1.1.1.94); glycerol-3-phosphate dehydrogenase (NAD(+)) (EC 1.1.1.8). Genes: gpsA (Aargi30884_26830, A0A6N4TL49)
  sn-glycerol 3-phosphate + NAD(+) = dihydroxyacetone phosphate + NADH + H(+) [RHEA:11092]
  sn-glycerol 3-phosphate + NADP(+) = dihydroxyacetone phosphate + NADPH + H(+) [RHEA:11096]

Pathway: glycerophospholipid metabolism (membrane lipid metabolism) in Amedibacterium intestinale.
